Molybdopterin biosynthesis in Riemerella anatipestifer RA-CH-1

Genome GCF_000295655.1 (Bacteroidota); 1 of 12 orthologous groups present.

- ThiF, Molybdopterin biosynthesis adenylyltransferase (COG0476; EC 2.7.7.80): B739_RS03370 (WP_014937704.1, 250 aa), B739_RS07815 (WP_014938482.1, 353 aa)
Not found in this genome: ModA (COG0725), ModB (COG4149), ModC (COG4148), MoaA (COG2896), MoaC (COG0315), MoaE (COG0314), MoaD (COG1977), MobA (COG0746), MobB (COG1763), MoeA (COG0303), MoaB (COG0521)
